Organism: Solanum lycopersicum
Source: MapMan bin assignment (MapMan store resource 539)

Genes assigned to this bin (9):
- LOC101247079 (mediator of RNA polymerase II transcription subunit 20a-like)
- LOC101248747 (mediator of RNA polymerase II transcription subunit 20a)
- LOC101257317 (mediator of RNA polymerase II transcription subunit 20a-like)
- LOC101257614 (mediator of RNA polymerase II transcription subunit 20a-like)
- LOC101267070 (mediator of RNA polymerase II transcription subunit 20a-like)
- LOC138338928 (mediator of RNA polymerase II transcription subunit 20a-like)
- MED20
- Solyc10g055030
- Solyc12g062270

MapMan bin: RNA biosynthesis > RNA polymerase II-dependent transcription > transcription co-activation > MEDIATOR complex > head module > component MED20
Identifier: 15.3.4.4.1.7
Parent bin: RNA biosynthesis > RNA polymerase II-dependent transcription > transcription co-activation > MEDIATOR complex > head module
